Glycerophospholipid metabolism in Lachnospira multipara

Class: Membrane lipid metabolism. Proteins placed by automatic annotation (unreviewed entries).

Member: glycerol-3-phosphate dehydrogenase [NAD(P)(+)] (EC 1.1.1.94); glycerol-3-phosphate dehydrogenase (NAD(+)) (EC 1.1.1.8). Genes: gpsA (SAMN05216537_101141, A0A1H5RLK8)
  sn-glycerol 3-phosphate + NAD(+) = dihydroxyacetone phosphate + NADH + H(+) [RHEA:11092]
  sn-glycerol 3-phosphate + NADP(+) = dihydroxyacetone phosphate + NADPH + H(+) [RHEA:11096]
